EMBL GEMs Bacillus niameyensis SIT3: Aromatic Acid Breakdown
Organism: Bacillus niameyensis SIT3
3 reactions and 2 genes.
The model file names no subsystems; reactions are grouped by the subsystem or pathway that their identifiers have in BiGG, VMH, KEGG or MetaCyc, so a group may be only a fragment of its pathway.

reaction | equation | compartment | EC | gene rule | PMID
3HOXPACt2pp: HPA permease | H+ [periplasm] + 3 Hydroxyphenylacetic acid [periplasm] => H+ [cytosol] + 3 Hydroxyphenylacetic acid [cytosol] | several | - | WP_062110675.1 | -
3HPAOX: HPA monooxygenase | H+ + Nicotinamide adenine dinucleotide - reduced + O2 + 3 Hydroxyphenylacetic acid => H2O + Nicotinamide adenine dinucleotide + 3-4-Dihydroxyphenylacetate | cytosol | 1.14.14.9 | - | -
PACt1: Phenylacetic acid transport via outer membrane porin | Phenylacetic acid [extracellular space] <=> Phenylacetic acid [periplasm] | several | - | WP_062110112.1 | -